Urate degradation in Aspergillus calidoustus

Class: Purine metabolism. Proteins placed by automatic annotation (unreviewed entries).

Sub-pathway: (S)-allantoin from urate
Step 1 of 3: factor independent urate hydroxylase (EC 1.7.3.3). Genes: ASPCAL00813 (A0A0U5C263)
  urate + O2 + H2O = 5-hydroxyisourate + H2O2 [RHEA:21368]
